Pathway: Steroid degradation - Mycolicibacterium vanbaalenii
KEGG pathway mva00984
Organism: Mycolicibacterium vanbaalenii (Prokaryotes > Bacteria > Actinomycetota > Mycolicibacterium)
Projected from a reference pathway through KEGG orthologs, so not all of it need apply to this organism.
Class: Metabolism > Xenobiotics biodegradation and metabolism

[Reactions]
Cholesterol => Cholest-4-en-3-one. Cholesterol + Oxygen <=> Cholest-4-en-3-one + Hydrogen peroxide (R01459, EC 1.1.3.6). Catalysed by cholesterol oxidase: Mvan_1514.
Cholest-4-en-3-one => Delta4-Dafachronic acid. Cholest-4-en-3-one + 6 Reduced ferredoxin + 6 H+ + 3 Oxygen <=> Delta4-Dafachronic acid + 6 Oxidized ferredoxin + 4 H2O (R11357, EC 1.14.15.29). Catalysed by cholest-4-en-3-one 26-monooxygenase: Mvan_3012, Mvan_5151, Mvan_5258.
Androstenedione => Androsta-1,4-diene-3,17-dione. Androstenedione + Acceptor <=> Androsta-1,4-diene-3,17-dione + Reduced acceptor (R09884, EC 1.3.99.4). Catalysed by 3-oxosteroid 1-dehydrogenase: Mvan_2865, Mvan_2868, Mvan_4243, Mvan_5210, Mvan_5237.
Androsta-1,4-diene-3,17-dione => 9alpha-Hydroxyandrosta-1,4-diene-3,17-dione. Androsta-1,4-diene-3,17-dione + 2 Reduced ferredoxin + 2 H+ + Oxygen <=> 9alpha-Hydroxyandrosta-1,4-diene-3,17-dione + 2 Oxidized ferredoxin + H2O (R09860, EC 1.14.15.30). Catalysed by 3-ketosteroid 9alpha-monooxygenase subunit A: Mvan_2869, Mvan_5211, Mvan_5225; 3-ketosteroid 9alpha-monooxygenase subunit B: Mvan_2893, Mvan_4186, Mvan_5309.
3-Hydroxy-9,10-secoandrosta-1,3,5(10)-triene-9,17-dione => 3,4-Dihydroxy-9,10-secoandrosta-1,3,5(10)-triene-9,17-dione. 3-Hydroxy-9,10-secoandrosta-1,3,5(10)-triene-9,17-dione + Reduced FMN + Oxygen <=> 3,4-Dihydroxy-9,10-secoandrosta-1,3,5(10)-triene-9,17-dione + FMN + H2O (R09819, EC 1.14.14.12). Catalysed by 3-hydroxy-9,10-secoandrosta-1,3,5(10)-triene-9,17-dione monooxygenase: Mvan_1900, Mvan_2892, Mvan_5308.
3,4-Dihydroxy-9,10-secoandrosta-1,3,5(10)-triene-9,17-dione => 3-Hydroxy-5,9,17-trioxo-4,5:9,10-disecoandrosta-1(10),2-dien-4-oate. 3,4-Dihydroxy-9,10-secoandrosta-1,3,5(10)-triene-9,17-dione + Oxygen <=> 3-Hydroxy-5,9,17-trioxo-4,5:9,10-disecoandrosta-1(10),2-dien-4-oate (R04597, EC 1.13.11.25). Catalysed by 3,4-dihydroxy-9,10-secoandrosta-1,3,5(10)-triene-9,17-dione 4,5-dioxygenase: Mvan_2891, Mvan_5306.
3-Hydroxy-5,9,17-trioxo-4,5:9,10-disecoandrosta-1(10),2-dien-4-oate => 3-[(3aS,4S,7aS)-7a-Methyl-1,5-dioxo-octahydro-1H-inden-4-yl]propanoate. 3-Hydroxy-5,9,17-trioxo-4,5:9,10-disecoandrosta-1(10),2-dien-4-oate + H2O <=> 3-[(3aS,4S,7aS)-7a-Methyl-1,5-dioxo-octahydro-1H-inden-4-yl]propanoate + (2Z,4Z)-2-Hydroxyhexa-2,4-dienoate (R09883, EC 3.7.1.17). Catalysed by 4,5:9,10-diseco-3-hydroxy-5,9,17-trioxoandrosta-1(10),2-diene-4-oate hydrolase: Mvan_0592, Mvan_5307.
3-[(3aS,4S,7aS)-7a-Methyl-1,5-dioxo-octahydro-1H-inden-4-yl]propanoate => 3-[(3aS,4S,7aS)-7a-Methyl-1,5-dioxo-octahydro-1H-inden-4-yl]propanoyl-CoA. ATP + 3-[(3aS,4S,7aS)-7a-Methyl-1,5-dioxo-octahydro-1H-inden-4-yl]propanoate + CoA <=> AMP + Diphosphate + 3-[(3aS,4S,7aS)-7a-Methyl-1,5-dioxo-octahydro-1H-inden-4-yl]propanoyl-CoA (R10769, EC 6.2.1.41). Catalysed by HIP---CoA ligase: Mvan_4133, Mvan_5286.
3-[(3aS,4S,7aS)-7a-Methyl-1,5-dioxo-octahydro-1H-inden-4-yl]propanoyl-CoA <=> 3-[(3aS,4S,5R,7aS)-5-Hydroxy-7a-methyl-1-oxooctahydro-1H-inden-4-yl]propanoyl-CoA (R13475, EC 1.1.-.-). Catalysed by hydroxylacyl dehydrogenase: Mvan_5284.
3-[(3aS,4S,5R,7aS)-5-Hydroxy-7a-methyl-1-oxooctahydro-1H-inden-4-yl]propanoyl-CoA => (2E)-3-[(3aS,4S,5R,7aS)-5-Hydroxy-7a-methyl-1-oxooctahydro-1H-inden-4-yl]prop-2-enoyl-CoA. 3-[(3aS,4S,5R,7aS)-5-Hydroxy-7a-methyl-1-oxooctahydro-1H-inden-4-yl]propanoyl-CoA + Acceptor <=> (2E)-3-[(3aS,4S,5R,7aS)-5-Hydroxy-7a-methyl-1-oxooctahydro-1H-inden-4-yl]prop-2-enoyl-CoA + Reduced acceptor (R13476, EC 1.3.99.-). Catalysed by 5OH-HIP-CoA dehydrogenase: Mvan_5289.
(2E)-3-[(3aS,4S,5R,7aS)-5-Hydroxy-7a-methyl-1-oxooctahydro-1H-inden-4-yl]prop-2-enoyl-CoA => 3-[(3aS,4S,5R,7aS)-5-Hydroxy-7a-methyl-1-oxooctahydro-1H-inden-4-yl]-3-hydroxypropanoyl-CoA. (2E)-3-[(3aS,4S,5R,7aS)-5-Hydroxy-7a-methyl-1-oxooctahydro-1H-inden-4-yl]prop-2-enoyl-CoA + H2O <=> 3-[(3aS,4S,5R,7aS)-5-Hydroxy-7a-methyl-1-oxooctahydro-1H-inden-4-yl]-3-hydroxypropanoyl-CoA (R13477, EC 4.2.1.-). Catalysed by enoyl-CoA hydratase: Mvan_1970.
3-[(3aS,4S,5R,7aS)-5-Hydroxy-7a-methyl-1-oxooctahydro-1H-inden-4-yl]-3-hydroxypropanoyl-CoA <=> 3-[(3aS,4S,5R,7aS)-5-Hydroxy-7a-methyl-1-oxooctahydro-1H-inden-4-yl]-3-oxopropanoyl-CoA (R13478). Catalysed by 3-hydroxyl acyl-CoA dehydrogenase: Mvan_5264.
3-[(3aS,4S,5R,7aS)-5-Hydroxy-7a-methyl-1-oxooctahydro-1H-inden-4-yl]-3-oxopropanoyl-CoA => Acetyl-CoA + (3aS,4S,5R,7aS)-5-Hydroxy-7a-methyl-1-oxooctahydro-1H-indene-4-carboxyl-CoA. 3-[(3aS,4S,5R,7aS)-5-Hydroxy-7a-methyl-1-oxooctahydro-1H-inden-4-yl]-3-oxopropanoyl-CoA + CoA <=> (3aS,4S,5R,7aS)-5-Hydroxy-7a-methyl-1-oxooctahydro-1H-indene-4-carboxyl-CoA + Acetyl-CoA (R13479, EC 2.3.1.16). Catalysed by acetyl-CoA acyltransferase: Mvan_2338, Mvan_2617, Mvan_4206, Mvan_4589, Mvan_4694, Mvan_5259, Mvan_5282.
(3aS,4S,5R,7aS)-5-Hydroxy-7a-methyl-1-oxooctahydro-1H-indene-4-carboxyl-CoA <=> (7aS)-7a-Methyl-1,5-dioxo-2,3,5,6,7,7a-hexahydro-1H-indene-4-carboxyl-CoA (R13480). Catalysed by hydroxylacyl dehydrogenase: Mvan_5284; acyl-CoA dehydrogenase: Mvan_5269.
(7aS)-7a-Methyl-1,5-dioxo-2,3,5,6,7,7a-hexahydro-1H-indene-4-carboxyl-CoA => (3R)-2-(2-carboxyethyl)-3-methyl-6-oxocyclohex-1-ene-1-carboxyl-CoA. (7aS)-7a-Methyl-1,5-dioxo-2,3,5,6,7,7a-hexahydro-1H-indene-4-carboxyl-CoA + H2O <=> (3R)-2-(2-carboxyethyl)-3-methyl-6-oxocyclohex-1-ene-1-carboxyl-CoA (R13481, EC 4.1.-.-). Catalysed by HIEC-CoA hydrolase: Mvan_5266.
(3R)-2-(2-carboxyethyl)-3-methyl-6-oxocyclohex-1-ene-1-carboxyl-CoA => 9-Carboxy-6-methyl-3,7-dioxononanoyl-CoA. (3R)-2-(2-carboxyethyl)-3-methyl-6-oxocyclohex-1-ene-1-carboxyl-CoA + H2O <=> 9-Carboxy-6-methyl-3,7-dioxononanoyl-CoA (R13482, EC 4.1.-.-). Catalysed by COCHEA-CoA hydrolase alpha subunit: Mvan_5267; COCHEA-CoA hydrolase beta subunit: Mvan_5268.
9-Carboxy-6-methyl-3,7-dioxononanoyl-CoA => Acetyl-CoA + 7-Carboxy-4-methyl-5-oxoheptanoyl-CoA. 9-Carboxy-6-methyl-3,7-dioxononanoyl-CoA + CoA <=> 7-Carboxy-4-methyl-5-oxoheptanoyl-CoA + Acetyl-CoA (R13483, EC 2.3.1.16). Catalysed by acetyl-CoA acyltransferase: Mvan_2338, Mvan_2617, Mvan_4206, Mvan_4589, Mvan_4694, Mvan_5259, Mvan_5282.
7-Carboxy-4-methyl-5-oxoheptanoyl-CoA => (2E)-7-Carboxy-4-methyl-5-oxohept-2-enoyl-CoA. 7-Carboxy-4-methyl-5-oxoheptanoyl-CoA + Acceptor <=> (2E)-7-Carboxy-4-methyl-5-oxohept-2-enoyl-CoA + Reduced acceptor (R13484, EC 1.3.99.-). Catalysed by acyl-CoA dehydrogenase: Mvan_5287.
Delta4-Dafachronic acid => (25S)-3-Oxocholest-4-en-26-oyl-CoA. ATP + Delta4-Dafachronic acid + CoA <=> AMP + Diphosphate + (25S)-3-Oxocholest-4-en-26-oyl-CoA (R10770, EC 6.2.1.42). Catalysed by 3-oxocholest-4-en-26-oate---CoA ligase: Mvan_1995, Mvan_2010, Mvan_5215.
(25S)-3-Oxocholest-4-en-26-oyl-CoA => 3-Oxocholest-4,24-dien-26-oyl-CoA. (25S)-3-Oxocholest-4-en-26-oyl-CoA + Acceptor <=> 3-Oxocholest-4,24-dien-26-oyl-CoA + Reduced acceptor (R13463, EC 1.3.99.-). Catalysed by 3-oxocholest-4-en-26-oyl-CoA dehydrogenase beta subunit: Mvan_5207.
Cholest-4-en-3-one => (25R)-3-Oxocholest-4-en-26-oate. Cholest-4-en-3-one + 6 Reduced [2Fe-2S] ferredoxin + 3 Oxygen <=> (25R)-3-Oxocholest-4-en-26-oate + 6 Oxidized [2Fe-2S] ferredoxin + 4 H2O (R11361, EC 1.14.15.28). Catalysed by cholest-4-en-3-one 26-monooxygenase: Mvan_5217.
(25R)-3-Oxocholest-4-en-26-oate => (25R)-3-Oxocholest-4-en-26-oyl-CoA. (25R)-3-Oxocholest-4-en-26-oate + ATP + CoA <=> (25R)-3-Oxocholest-4-en-26-oyl-CoA + AMP + Diphosphate (R13461, EC 6.2.1.42). Catalysed by 3-oxocholest-4-en-26-oate---CoA ligase: Mvan_1995, Mvan_2010, Mvan_5215.
(25R)-3-Oxocholest-4-en-26-oyl-CoA <=> (25S)-3-Oxocholest-4-en-26-oyl-CoA (R13462, EC 5.1.99.4). Catalysed by alpha-methylacyl-CoA racemase: Mvan_4578.
Cholesterol => Cholest-4-en-3-one. Cholesterol + NAD+ <=> Cholest-4-en-3-one + NADH + H+ (R09920, EC 1.1.1.145, 5.3.3.1). Catalysed by 3beta-hydroxy-Delta5-steroid dehydrogenase / steroid Delta-isomerase: Mvan_4635.
5alpha-Androstane-3,17-dione => Androstenedione. 5alpha-Androstane-3,17-dione + Acceptor <=> Androstenedione + Reduced acceptor (R01834, EC 1.3.99.5). Catalysed by 3-oxo-5alpha-steroid 4-dehydrogenase: Mvan_2890.
5-Androstene-3,17-dione <=> Androstenedione (R09955, EC 5.3.3.1). Catalysed by steroid Delta-isomerase: Mvan_4664, Mvan_5165.
3,24-Dioxocholest-4-en-26-oyl-CoA => Propanoyl-CoA + 3-Oxochol-4-en-24-oyl-CoA. 3,24-Dioxocholest-4-en-26-oyl-CoA + CoA <=> 3-Oxochol-4-en-24-oyl-CoA + Propanoyl-CoA (R13467, EC 2.3.1.16). Catalysed by acetyl-CoA acyltransferase: Mvan_2338, Mvan_2617, Mvan_4206, Mvan_4589, Mvan_4694, Mvan_5259, Mvan_5282.
3-Oxochol-4-en-24-oyl-CoA => 3-Oxochol-4,22-dien-24-oyl-CoA. 3-Oxochol-4-en-24-oyl-CoA + Acceptor <=> 3-Oxochol-4,22-dien-24-oyl-CoA + Reduced acceptor (R13468, EC 1.3.99.-). Catalysed by 3-oxochol-4-en-24-oyl-CoA dehydrogenase: Mvan_5311.
3,22-Dioxochol-4-en-24-oyl-CoA => Acetyl-CoA + 3-Oxopregnene-20-carboxyl-CoA. 3,22-Dioxochol-4-en-24-oyl-CoA + CoA <=> 3-Oxopregnene-20-carboxyl-CoA + Acetyl-CoA (R13471, EC 2.3.1.16). Catalysed by acetyl-CoA acyltransferase: Mvan_2338, Mvan_2617, Mvan_4206, Mvan_4589, Mvan_4694, Mvan_5259, Mvan_5282.
3-Oxopregnene-20-carboxyl-CoA => 3-Oxo-4,17-pregnadiene-20-carboxyl-CoA. 3-Oxopregnene-20-carboxyl-CoA + Acceptor <=> 3-Oxo-4,17-pregnadiene-20-carboxyl-CoA + Reduced acceptor (R13472). Catalysed by 3-oxo-4-pregnene-20-carboxyl-CoA dehydrogenase alpha subunit: Mvan_5257; 3-oxo-4-pregnene-20-carboxyl-CoA dehydrogenase beta subunit: Mvan_5256.
3-Oxo-4,17-pregnadiene-20-carboxyl-CoA => 17-Hydroxy-3-oxo-4-pregnene-20-carboxyl-CoA. 3-Oxo-4,17-pregnadiene-20-carboxyl-CoA + H2O <=> 17-Hydroxy-3-oxo-4-pregnene-20-carboxyl-CoA (R13473, EC 4.2.1.-). Catalysed by 3-oxo-4,17-pregnadiene-20-carboxyl-CoA hydratase alpha subunit: Mvan_5255; 3-oxo-4,17-pregnadiene-20-carboxyl-CoA hydratase beta subunit: Mvan_5254.
17-Hydroxy-3-oxo-4-pregnene-20-carboxyl-CoA => Propanoyl-CoA + Androstenedione. 17-Hydroxy-3-oxo-4-pregnene-20-carboxyl-CoA <=> Androstenedione + Propanoyl-CoA (R13474, EC 4.1.3.-). Catalysed by 17-hydroxy-3-oxo-4-pregnene-20-carboxyl-CoA lyase: Mvan_5253.
